pyrimidine deoxyribonucleosides salvage

Organism: Zea mays Ki11
Source: MaizeGDB_E2P2_Ki11 E2P2 pathway table (computationally predicted pathway/genome database)

Reaction steps:
1. H+ + H2O + 2'-deoxycytidine => 2'-deoxyuridine + ammonium (EC 3.5.4.5; CYTIDEAM-RXN)
   enzyme: cytidine deaminase, encoded by Zm00030ab155200, Zm00030ab363870
2. 2'-deoxyuridine + ATP => H+ + dUMP + ADP (EC 2.7.1.145, 2.7.1.21; DURIDKI-RXN)
   no enzyme is linked to this step in the database
3. a 5,10-methylenetetrahydrofolate + dUMP => dTMP + a 7,8-dihydrofolate (EC 2.1.1.45; THYMIDYLATESYN-RXN)
   enzyme: thymidylate synthase, encoded by Zm00030ab027030, Zm00030ab112810, Zm00030ab169940, Zm00030ab180230
4. thymidine + ATP => H+ + dTMP + ADP (EC 2.7.1.145, 2.7.1.21; THYKI-RXN)
   no enzyme is linked to this step in the database
5. 2'-deoxycytidine + a nucleoside triphosphate => dCMP + a nucleoside diphosphate + H+ (EC 2.7.1.74; DEOXYCYTIDINE-KINASE-RXN)
   enzyme: deoxycytidine kinase, encoded by Zm00030ab146130, Zm00030ab350990
   follows step 1

Genes (8): Zm00030ab155200, Zm00030ab363870, Zm00030ab027030, Zm00030ab112810, Zm00030ab169940, Zm00030ab180230, Zm00030ab146130, Zm00030ab350990

Identifier: PWY-7199
Pathway class: Pyrimidine Nucleotide Salvage
Linked pathways: dTMP -> pyrimidine deoxyribonucleotide phosphorylation; dCMP -> pyrimidine deoxyribonucleotide phosphorylation
Evidence in the reference record: computational

Summary (from the reference record of this pathway):
General Background Deoxyribonucleotides are synthesised de novo at the diphosphate level through reduction of the 2’-hydroxyl group of the corresponding ribonucleotides (see pyrimidine deoxyribonucleotides de novo biosynthesis I). This reduction is mediated by the key enzyme ribonucleoside-diphosphate reductase. The de novo synthesis of ribonucleotides is very expensive, and organisms have adapted to salvage potential precursors from their environment. Since nucleotides can not be imported into the cell due to the negative charge of the phosphate groups, salvage is limited to free bases and nucleosides. Salvage is very important for many types of organisms and cells. It has been shown that in quiescent or terminally differentiated mammalian cells, resting in the G0 phase, ribonucleotide reductase is not produced due to a block during transcription and the cells rely on salvage for deoxyribonucleotides for DNA repair [PMID 3044582, 1696835]. Similarly, the salvage pathway is the sole provider of deoxyribonucleotides to be used in DNA repair or mitochondrial DNA replication in G1 cells. Studies with the plant Arabidopsis thaliana showed that uracil salvage is necessary for early development [PMID 19563437] and that uridine salvage plays a crucial role in photoassimilate allocation and partioning [PMID 21828290]. The deoxyribonucleosides enter through the cell membrane by facilitated diffusion via a low affinity, high capacity, non-concentrative nucleoside carrier protein with a wide specificity, possessed by almost all animal cells [PMID 3048401]. The next step in the salvage pathway is the phosphorylation of the nucleosides to monophosphates. Once phosphorylation occurs, the nucleotides are trapped intracellularly due to their negative charge. About This Pathway Deoxyribonucleoside kinases salvage deoxyribonucleosides by phosphorylating them at the 5' position. The key enzymes in the salvage of pyrimidine deoxyribonucleosides are thymidine kinase (EC 2.7.1.21) (which also phosphorylates deoxyuridine) and deoxycytidine kinase (EC 2.7.1.74). This salvage pathway is well characterized in bacteria [PMID 402352], mammals [PMID 7494863], and plants [PMID 22897443]. Mammalian cells contain both of these kinases. In humans deoxycytidine kinase is encoded by the DCK gene, while two isozymes, encoded by TK1 and TK2, catalyze thymidine kinase activity [PMID 6281270, 8380161]. Arabidopsis thaliana posseses two thymidine kinase genes (TK1a and TK1b), and a broad substrate range deoxynucleoside kinase encoded by a single DNK gene that can phosphorylate both 2'-deoxyuridine and 2'-deoxycytidine [PMID 22897443]. Most eubacteria also employ this salvage pathway. However, some organisms, including Escherichia coli and Salmonella enterica enterica serovar Typhi, lack the enzyme that phosphorylates deoxycytidine. The yeast Saccharomyces cerevisiae does not have any deoxyribonucleoside kinases, and thus does not possess this pathway. In addition to these two kinases, the pathway also shows how 2'-deoxycytidine can be salvaged for the synthesis of deoxythymidine nucleotides. This is enabled by deamination to 2'-deoxyuridine, followed by phosphorylation by thymidine kinase to form dUMP. The latter can be converted directly to dTMP by the action of thymidylate synthase (EC 2.1.1.45).
